One subsystem of 489.7 (emmamglass/ProbioticsAndWomensHealth), a genome-scale metabolic model of Neisseria polysaccharea: 6 reactions and 7 genes.
The model file names no subsystems; reactions are grouped by the subsystem or pathway that their identifiers have in BiGG, VMH, KEGG or MetaCyc, so a group may be only a fragment of its pathway.
Gene identifiers with a prefix, such as hni:W911_12370, appear to be sequence matches in KEGG and can belong to other species.

- R-S-Cysteinylglycine + H2O <=> R-S-Alanine + Glycine in the cytosol. Cytosol Aminopeptidase (EC 3.4.11.1, 3.4.11.2, 3.4.11.23), encoded by hni:W911_12370 or nmm:NMBM01240149_0749 or ncz:NCTC10294_01034.
- Cys-Gly + H2O <=> L-Cysteine + Glycine in the cytosol. L-cysteinylglycine dipeptidase (EC 3.4.11.1, 3.4.11.2, 3.4.11.23), encoded by hni:W911_12370 or nmm:NMBM01240149_0749 or ncz:NCTC10294_01034.
- ATP + Glycine + gamma-Glutamylcysteine => ADP + Phosphate + GSH + H+ in the cytosol. Glutathione Synthase (EC 6.3.2.3), encoded by nmh:NMBH4476_0672.
- ATP + L-Glutamate + L-Cysteine => gamma-Glutamylcysteine + ADP + Phosphate + H+ in the cytosol. Gamma-Glutamylcysteine Synthetase (EC 6.3.2.2), encoded by ncz:NCTC10294_00671.
- Cadaverine + S-Adenosylmethioninamine <=> Aminopropylcadaverine + H+ + 5-Methylthioadenosine in the cytosol. S-adenosylmethioninamine:cadaverine 3-aminopropyltransferase (EC 2.5.1.16), encoded by nmd:NMBG2136_0802.
- NADP + Isocitrate => NADPH + CO2 + 2-Oxoglutarate in the cytosol. Isocitrate Dehydrogenase (Nadp+) (EC 1.1.1.42), encoded by nla:NLA_13420.

Genes: hni:W911_12370, nmm:NMBM01240149_0749, ncz:NCTC10294_01034, nmd:NMBG2136_0802, ncz:NCTC10294_00671, nla:NLA_13420, nmh:NMBH4476_0672

Subsystem: Glutathione metabolism